L-lysine biosynthesis via DAP pathway in Gossypium tomentosum

Class: Amino-acid biosynthesis. Proteins placed by automatic annotation (unreviewed entries).

Sub-pathway: (S)-tetrahydrodipicolinate from L-aspartate
Step 1 of 4: aspartate kinase (EC 2.7.2.4). Genes: ES332_D09G000500v1 (A0A5D2JDH0), ES332_D07G281700v1 (A0A5D2KC44), ES332_A09G001100v1 (A0A5D2NWG4), ES332_A07G269700v1 (A0A5D2PXL5)
  L-aspartate + ATP = 4-phospho-L-aspartate + ADP [RHEA:23776]
Step 1 of 4: aspartate kinase (EC 2.7.2.4); homoserine dehydrogenase (EC 1.1.1.3). Genes: ES332_D08G287100v1 (A0A5D2K0W0), ES332_A08G272000v1 (A0A5D2PKD7)
  L-aspartate + ATP = 4-phospho-L-aspartate + ADP [RHEA:23776]
  L-homoserine + NADP(+) = L-aspartate 4-semialdehyde + NADPH + H(+) [RHEA:15761]
Step 2 of 4: aspartate-semialdehyde dehydrogenase (EC 1.2.1.11). Genes: ES332_D13G029200v1 (A0A5D2HS35), ES332_D12G186700v1 (A0A5D2ICC5), ES332_A13G029400v1 (A0A5D2MFZ7), ES332_A12G179000v1 (A0A5D2MZ87)
  L-aspartate 4-semialdehyde + phosphate + NADP(+) = 4-phospho-L-aspartate + NADPH + H(+) [RHEA:24284]
Step 3 of 4: 4-hydroxy-tetrahydrodipicolinate synthase (EC 4.3.3.7). Genes: ES332_D12G124400v1 (A0A5D2I9R3), ES332_D08G173300v1 (A0A5D2JW43), ES332_A12G119200v1 (A0A5D2MVT7), ES332_A08G158100v1 (A0A5D2PFB1)
  L-aspartate 4-semialdehyde + pyruvate = (2S,4S)-4-hydroxy-2,3,4,5-tetrahydrodipicolinate + H2O + H(+) [RHEA:34171]

Sub-pathway: DL-2,6-diaminopimelate from LL-2,6-diaminopimelate
Step 1 of 1: diaminopimelate epimerase (EC 5.1.1.7). Genes: ES332_D04G148100v1 (A0A5D2LEB7), ES332_A04G111300v1 (A0A5D2QWX8)
  (2S,6S)-2,6-diaminopimelate = meso-2,6-diaminopimelate [RHEA:15393]
